Purine metabolism - Paenibacillus vortex
KEGG pathway pvo00230
Organism: Paenibacillus vortex (Prokaryotes > Bacteria > Bacilli > Paenibacillus)
Genes are placed on KEGG's reference pathway by orthology. The organism may not use every step.
Class: Metabolism > Nucleotide metabolism

## De novo purine biosynthesis, PRPP + glutamine => IMP (module M00048, complete in this genome)
1) 5-Phospho-alpha-D-ribose 1-diphosphate + L-Glutamine => 5-Phosphoribosylamine. 5-Phosphoribosylamine + Diphosphate + L-Glutamate <=> L-Glutamine + 5-Phospho-alpha-D-ribose 1-diphosphate + H2O (R01072, EC 2.4.2.14). Catalysed by amidophosphoribosyltransferase: PVOR_07020.
2) 5-Phosphoribosylamine => 5'-Phosphoribosylglycinamide. ATP + 5-Phosphoribosylamine + Glycine <=> ADP + Orthophosphate + 5'-Phosphoribosylglycinamide (R04144, EC 6.3.4.13). Catalysed by phosphoribosylamine---glycine ligase: PVOR_07045.
3) 5'-Phosphoribosylglycinamide => 5'-Phosphoribosyl-N-formylglycinamide. 10-Formyltetrahydrofolate + 5'-Phosphoribosylglycinamide <=> Tetrahydrofolate + 5'-Phosphoribosyl-N-formylglycinamide (R04325, EC 2.1.2.2). Catalysed by phosphoribosylglycinamide formyltransferase 1: PVOR_07030. Alternatively: Formate + ATP + 5'-Phosphoribosylglycinamide <=> ADP + Orthophosphate + 5'-Phosphoribosyl-N-formylglycinamide (R06974, EC 6.3.1.21). Catalysed by phosphoribosylglycinamide formyltransferase 2: purT (PVOR_18614).
4) 5'-Phosphoribosyl-N-formylglycinamide => 2-(Formamido)-N1-(5'-phosphoribosyl)acetamidine. ATP + 5'-Phosphoribosyl-N-formylglycinamide + L-Glutamine + H2O <=> ADP + Orthophosphate + 2-(Formamido)-N1-(5'-phosphoribosyl)acetamidine + L-Glutamate (R04463, EC 6.3.5.3). Catalysed by phosphoribosylformylglycinamidine synthase subunit PurS: PVOR_07005; phosphoribosylformylglycinamidine synthase subunit PurQ / glutaminase: PVOR_07010; phosphoribosylformylglycinamidine synthase subunit PurL: PVOR_07015.
5) 2-(Formamido)-N1-(5'-phosphoribosyl)acetamidine => Aminoimidazole ribotide. ATP + 2-(Formamido)-N1-(5'-phosphoribosyl)acetamidine <=> ADP + Orthophosphate + Aminoimidazole ribotide (R04208, EC 6.3.3.1). Catalysed by phosphoribosylformylglycinamidine cyclo-ligase: PVOR_07025.
6) Aminoimidazole ribotide => 5-Carboxyamino-1-(5-phospho-D-ribosyl)imidazole. ATP + Aminoimidazole ribotide + HCO3- <=> ADP + Orthophosphate + 5-Carboxyamino-1-(5-phospho-D-ribosyl)imidazole (R07404, EC 6.3.4.18). Catalysed by 5-(carboxyamino)imidazole ribonucleotide synthase: PVOR_06990.
7) 5-Carboxyamino-1-(5-phospho-D-ribosyl)imidazole <=> 1-(5-Phospho-D-ribosyl)-5-amino-4-imidazolecarboxylate (R07405, EC 5.4.99.18). Catalysed by 5-(carboxyamino)imidazole ribonucleotide mutase: PVOR_06985.
8) 1-(5-Phospho-D-ribosyl)-5-amino-4-imidazolecarboxylate <=> 1-(5'-Phosphoribosyl)-5-amino-4-(N-succinocarboxamide)-imidazole. ATP + 1-(5-Phospho-D-ribosyl)-5-amino-4-imidazolecarboxylate + L-Aspartate <=> ADP + Orthophosphate + 1-(5'-Phosphoribosyl)-5-amino-4-(N-succinocarboxamide)-imidazole (R04591, EC 6.3.2.6). Catalysed by phosphoribosylaminoimidazole-succinocarboxamide synthase: PVOR_07000.
9) 1-(5'-Phosphoribosyl)-5-amino-4-(N-succinocarboxamide)-imidazole <=> 1-(5'-Phosphoribosyl)-5-amino-4-imidazolecarboxamide. 1-(5'-Phosphoribosyl)-5-amino-4-(N-succinocarboxamide)-imidazole <=> Fumarate + 1-(5'-Phosphoribosyl)-5-amino-4-imidazolecarboxamide (R04559, EC 4.3.2.2). Catalysed by adenylosuccinate lyase: PVOR_06995.
10) 1-(5'-Phosphoribosyl)-5-amino-4-imidazolecarboxamide => 1-(5'-Phosphoribosyl)-5-formamido-4-imidazolecarboxamide. 10-Formyltetrahydrofolate + 1-(5'-Phosphoribosyl)-5-amino-4-imidazolecarboxamide <=> Tetrahydrofolate + 1-(5'-Phosphoribosyl)-5-formamido-4-imidazolecarboxamide (R04560, EC 2.1.2.3). Catalysed by phosphoribosylaminoimidazolecarboxamide formyltransferase / IMP cyclohydrolase: PVOR_07035.
11) 1-(5'-Phosphoribosyl)-5-formamido-4-imidazolecarboxamide <=> IMP. IMP + H2O <=> 1-(5'-Phosphoribosyl)-5-formamido-4-imidazolecarboxamide (R01127, EC 3.5.4.10). Catalysed by phosphoribosylaminoimidazolecarboxamide formyltransferase / IMP cyclohydrolase: PVOR_07035.

## Guanine ribonucleotide biosynthesis, IMP => GDP,GTP (module M00050, complete in this genome)
1) IMP => Xanthosine 5'-phosphate. IMP + NAD+ + H2O <=> Xanthosine 5'-phosphate + NADH + H+ (R01130, EC 1.1.1.205). Catalysed by IMP dehydrogenase: PVOR_02521.
2) Xanthosine 5'-phosphate => GMP. ATP + Xanthosine 5'-phosphate + Ammonia <=> AMP + Diphosphate + GMP (R01230, EC 6.3.5.2). Catalysed by GMP synthase (glutamine-hydrolysing): PVOR_06830. Alternatively: ATP + Xanthosine 5'-phosphate + L-Glutamine + H2O <=> AMP + Diphosphate + GMP + L-Glutamate (R01231, EC 6.3.5.2). Catalysed by GMP synthase (glutamine-hydrolysing): PVOR_06830.
3) GMP <=> GDP. ATP + GMP <=> ADP + GDP (R00332, EC 2.7.4.8). Catalysed by guanylate kinase: gmk (PVOR_12160).
4) GDP <=> GTP. ATP + GDP <=> ADP + GTP (R00330, EC 2.7.4.6). Catalysed by nucleoside-diphosphate kinase: PVOR_13539.

## Adenine ribonucleotide biosynthesis, IMP => ADP,ATP (module M00049, complete in this genome)
1) IMP => N6-(1,2-Dicarboxyethyl)-AMP. GTP + IMP + L-Aspartate <=> GDP + Orthophosphate + N6-(1,2-Dicarboxyethyl)-AMP (R01135, EC 6.3.4.4). Catalysed by adenylosuccinate synthase: PVOR_01780, PVOR_29299.
2) N6-(1,2-Dicarboxyethyl)-AMP => AMP. N6-(1,2-Dicarboxyethyl)-AMP <=> Fumarate + AMP (R01083, EC 4.3.2.2). Catalysed by adenylosuccinate lyase: PVOR_06995.
3) AMP <=> ADP. ATP + AMP <=> 2 ADP (R00127, EC 2.7.4.3). Catalysed by adenylate kinase: PVOR_31029.
4) ADP <=> ATP. ATP + NDP <=> ADP + Nucleoside triphosphate (R00331, EC 2.7.4.6). Catalysed by nucleoside-diphosphate kinase: PVOR_13539.

## Deoxyribonucleotide biosynthesis, ADP/GDP/CDP/UDP => dATP/dGTP/dCTP/dUTP (module M00053, complete in this genome)
1) ADP => dADP. dADP + Thioredoxin disulfide + H2O <=> Thioredoxin + ADP (R02017, EC 1.17.4.1). Catalysed by ribonucleoside-diphosphate reductase alpha chain: PVOR_05638, PVOR_24429; ribonucleoside-diphosphate reductase beta chain: PVOR_05633.
2) dADP <=> dATP. ATP + dADP <=> ADP + dATP (R01137, EC 2.7.4.6). Catalysed by nucleoside-diphosphate kinase: PVOR_13539.
3) New starting compound: GDP => dGDP. dGDP + Thioredoxin disulfide + H2O <=> GDP + Thioredoxin (R02019, EC 1.17.4.1). Catalysed by ribonucleoside-diphosphate reductase alpha chain: PVOR_05638, PVOR_24429; ribonucleoside-diphosphate reductase beta chain: PVOR_05633.
4) dGDP <=> dGTP. ATP + dGDP <=> ADP + dGTP (R01857, EC 2.7.4.6). Catalysed by nucleoside-diphosphate kinase: PVOR_13539.
5) New starting compound: CDP => dCDP. dCDP + Thioredoxin disulfide + H2O <=> Thioredoxin + CDP (R02024, EC 1.17.4.1). Catalysed by ribonucleoside-diphosphate reductase alpha chain: PVOR_05638, PVOR_24429; ribonucleoside-diphosphate reductase beta chain: PVOR_05633.
6) dCDP => dCTP. ATP + dCDP <=> ADP + dCTP (R02326, EC 2.7.4.6). Catalysed by nucleoside-diphosphate kinase: PVOR_13539.
7) New starting compound: UDP => dUDP. dUDP + Thioredoxin disulfide + H2O <=> Thioredoxin + UDP (R02018, EC 1.17.4.1). Catalysed by ribonucleoside-diphosphate reductase alpha chain: PVOR_05638, PVOR_24429; ribonucleoside-diphosphate reductase beta chain: PVOR_05633.
8) dUDP => dUTP. ATP + dUDP <=> ADP + dUTP (R02331, EC 2.7.4.6). Catalysed by nucleoside-diphosphate kinase: PVOR_13539.

## Guanine ribonucleotide degradation, GMP => Urate (module M00959, partly present)
1) GMP => Guanosine. Reaction R01227. No gene is listed for this step.
2) Guanosine <=> Guanine. Guanosine + Orthophosphate <=> Guanine + alpha-D-Ribose 1-phosphate (R02147, EC 2.4.2.1). Catalysed by purine-nucleoside phosphorylase: PVOR_13214; purine-nucleoside phosphorylase: PVOR_30518; purine-nucleoside/S-methyl-5'-thioadenosine phosphorylase / adenosine deaminase: PVOR_11384; purine/pyrimidine-nucleoside phosphorylase: PVOR_28029.
3) Guanine => Xanthine. Guanine + H2O <=> Xanthine + Ammonia (R01676, EC 3.5.4.3). Catalysed by guanine deaminase: PVOR_07595, PVOR_19859.
4) Xanthine => Urate. Reaction R02103 or R02107. No gene is listed for this step.

## Further reactions
- Adenosine => Inosine. Adenosine + H2O <=> Inosine + Ammonia (R01560, EC 3.5.4.4). Catalysed by purine-nucleoside/S-methyl-5'-thioadenosine phosphorylase / adenosine deaminase: PVOR_11384.
- Inosine <=> Hypoxanthine. Inosine + Orthophosphate <=> Hypoxanthine + alpha-D-Ribose 1-phosphate (R01863, EC 2.4.2.1). Catalysed by purine-nucleoside phosphorylase: PVOR_13214; purine-nucleoside phosphorylase: PVOR_30518; purine-nucleoside/S-methyl-5'-thioadenosine phosphorylase / adenosine deaminase: PVOR_11384; purine/pyrimidine-nucleoside phosphorylase: PVOR_28029.
- D-Ribose 5-phosphate => 5-Phospho-alpha-D-ribose 1-diphosphate. ATP + D-Ribose 5-phosphate <=> AMP + 5-Phospho-alpha-D-ribose 1-diphosphate (R01049, EC 2.7.6.1). Catalysed by ribose-phosphate pyrophosphokinase: PVOR_02321, PVOR_02910.
- 1-(5'-Phosphoribosyl)-5-amino-4-imidazolecarboxamide <=> 5-Amino-4-imidazolecarboxyamide. 1-(5'-Phosphoribosyl)-5-amino-4-imidazolecarboxamide + Diphosphate <=> 5-Amino-4-imidazolecarboxyamide + 5-Phospho-alpha-D-ribose 1-diphosphate (R04378, EC 2.4.2.7). Catalysed by adenine phosphoribosyltransferase: PVOR_10004.
- Hypoxanthine => IMP. IMP + Diphosphate <=> Hypoxanthine + 5-Phospho-alpha-D-ribose 1-diphosphate (R01132, EC 2.4.2.8). Catalysed by hypoxanthine phosphoribosyltransferase: PVOR_02421.
- Adenine <=> Deoxyadenosine. Deoxyadenosine + Orthophosphate <=> Adenine + 2-Deoxy-D-ribose 1-phosphate (R02557, EC 2.4.2.1). Catalysed by purine-nucleoside phosphorylase: PVOR_13214; purine-nucleoside phosphorylase: PVOR_30518.
- dAMP <=> dADP. ATP + dAMP <=> ADP + dADP (R01547, EC 2.7.4.3). Catalysed by adenylate kinase: PVOR_31029.
- Deoxyinosine <=> Hypoxanthine. Deoxyinosine + Orthophosphate <=> Hypoxanthine + 2-Deoxy-D-ribose 1-phosphate (R02748, EC 2.4.2.1). Catalysed by purine-nucleoside phosphorylase: PVOR_13214; purine-nucleoside phosphorylase: PVOR_30518.
- AMP <=> Adenine. AMP + Diphosphate <=> Adenine + 5-Phospho-alpha-D-ribose 1-diphosphate (R00190, EC 2.4.2.7). Catalysed by adenine phosphoribosyltransferase: PVOR_10004.
- Adenosine <=> Adenine. Adenosine + Orthophosphate <=> Adenine + alpha-D-Ribose 1-phosphate (R01561, EC 2.4.2.1). Catalysed by purine-nucleoside phosphorylase: PVOR_13214; purine-nucleoside phosphorylase: PVOR_30518; purine-nucleoside/S-methyl-5'-thioadenosine phosphorylase / adenosine deaminase: PVOR_11384; purine/pyrimidine-nucleoside phosphorylase: PVOR_28029.
- Xanthine => Xanthosine 5'-phosphate. Xanthosine 5'-phosphate + Diphosphate <=> Xanthine + 5-Phospho-alpha-D-ribose 1-diphosphate (R02142, EC 2.4.2.22, 2.4.2.8). Catalysed by hypoxanthine phosphoribosyltransferase: PVOR_02421; xanthine phosphoribosyltransferase: PVOR_05925, PVOR_24499.
- Xanthosine <=> Xanthine. Xanthosine + Orthophosphate <=> Xanthine + alpha-D-Ribose 1-phosphate (R02297, EC 2.4.2.1). Catalysed by purine-nucleoside phosphorylase: PVOR_13214; purine-nucleoside phosphorylase: PVOR_30518; purine/pyrimidine-nucleoside phosphorylase: PVOR_28029.
- Urea => HCO3- + Ammonia. Urea + 2 H2O <=> HCO3- + 2 Ammonia (R13420, EC 3.5.1.5). Catalysed by urease subunit alpha: ureC (PVOR_19479); urease subunit gamma/beta: PVOR_19474.
- P1,P4-Bis(5'-adenosyl)tetraphosphate => ADP. P1,P4-Bis(5'-adenosyl)tetraphosphate + H2O <=> 2 ADP (R00125, EC 3.6.1.41). Catalysed by bis(5'-nucleosyl)-tetraphosphatase (symmetrical): PVOR_10739.
- ATP => dATP. ATP + Formate <=> dATP + CO2 + H2O (R11634, EC 1.1.98.6). Catalysed by ribonucleoside-triphosphate reductase (formate): PVOR_10084.
- Guanine => GMP. GMP + Diphosphate <=> Guanine + 5-Phospho-alpha-D-ribose 1-diphosphate (R01229, EC 2.4.2.22, 2.4.2.8). Catalysed by hypoxanthine phosphoribosyltransferase: PVOR_02421; xanthine phosphoribosyltransferase: PVOR_05925, PVOR_24499.
- dGTP => dGMP. dGTP + H2O <=> dGMP + Diphosphate (R01855, EC 3.6.1.-). Catalysed by XTP/dITP diphosphohydrolase: PVOR_09565.
- dGMP <=> dGDP. ATP + dGMP <=> ADP + dGDP (R02090, EC 2.7.4.8). Catalysed by guanylate kinase: gmk.
- N6-Succino-2-amino-2'-deoxyadenylate => dZMP. N6-Succino-2-amino-2'-deoxyadenylate <=> dZMP + Fumarate (R12851, EC 4.3.2.2). Catalysed by adenylosuccinate lyase: PVOR_06995.
- dZMP => dZDP. dZMP + ATP <=> dZDP + ADP (R12852, EC 2.7.4.8). Catalysed by guanylate kinase: gmk.
- dZDP => dZTP. dZDP + ATP <=> dZTP + ADP (R12853, EC 2.7.4.6). Catalysed by nucleoside-diphosphate kinase: PVOR_13539.
- Deoxyguanosine <=> Guanine. Deoxyguanosine + Orthophosphate <=> Guanine + 2-Deoxy-D-ribose 1-phosphate (R01969, EC 2.4.2.1). Catalysed by purine-nucleoside phosphorylase: PVOR_13214; purine-nucleoside phosphorylase: PVOR_30518.
- dGTP => Deoxyguanosine. dGTP + H2O <=> Deoxyguanosine + Triphosphate (R01856, EC 3.1.5.1). Catalysed by dGTPase: PVOR_29004.
- GTP => Guanosine 3'-diphosphate 5'-triphosphate. ATP + GTP <=> AMP + Guanosine 3'-diphosphate 5'-triphosphate (R00429, EC 2.7.6.5). Catalysed by GTP diphosphokinase / guanosine-3',5'-bis(diphosphate) 3'-diphosphatase: PVOR_10014; GTP pyrophosphokinase: PVOR_20669, PVOR_24639.
- Guanosine 3',5'-bis(diphosphate) <=> GDP. Guanosine 3',5'-bis(diphosphate) + H2O <=> GDP + Diphosphate (R00336, EC 3.1.7.2). Catalysed by GTP diphosphokinase / guanosine-3',5'-bis(diphosphate) 3'-diphosphatase: PVOR_10014.
- GTP => dGTP. GTP + Formate <=> dGTP + CO2 + H2O (R11633, EC 1.1.98.6). Catalysed by ribonucleoside-triphosphate reductase (formate): PVOR_10084.
- IDP <=> ITP. ATP + IDP <=> ADP + ITP (R00722, EC 2.7.4.6). Catalysed by nucleoside-diphosphate kinase: PVOR_13539.
- ITP => IMP. ITP + H2O <=> IMP + Diphosphate (R00720, EC 3.6.1.66). Catalysed by XTP/dITP diphosphohydrolase: PVOR_09565.
- ADP-ribose => D-Ribose 5-phosphate. ADP-ribose + H2O <=> AMP + D-Ribose 5-phosphate (R01054, EC 3.6.1.13, 3.6.1.-). Catalysed by ADP-ribose diphosphatase: PVOR_12075, PVOR_13184, PVOR_19529.
- alpha-D-Ribose 1-phosphate <=> D-Ribose 5-phosphate (R01057, EC 5.4.2.2, 5.4.2.7). Catalysed by phosphoglucomutase: PVOR_05218, PVOR_31919; phosphopentomutase: PVOR_30523.
- XTP => Xanthosine 5'-phosphate. XTP + H2O <=> Xanthosine 5'-phosphate + Diphosphate (R02720, EC 3.6.1.66). Catalysed by XTP/dITP diphosphohydrolase: PVOR_09565.
- dIDP <=> dITP. ATP + dIDP <=> ADP + dITP (R03530, EC 2.7.4.6). Catalysed by nucleoside-diphosphate kinase: PVOR_13539.
- dITP => 2'-Deoxyinosine 5'-phosphate. dITP + H2O <=> 2'-Deoxyinosine 5'-phosphate + Diphosphate (R03531, EC 3.6.1.66). Catalysed by XTP/dITP diphosphohydrolase: PVOR_09565.
- 2',3'-Cyclic AMP => 3'-AMP. 2',3'-Cyclic AMP + H2O <=> 3'-AMP (R03537, EC 3.1.4.16). Catalysed by 2',3'-cyclic-nucleotide 2'-phosphodiesterase / 3'-nucleotidase: PVOR_16769; 2',3'-cyclic-nucleotide 2'-phosphodiesterase: PVOR_22284.
- 3'-AMP => Adenosine. 3'-AMP + H2O <=> Adenosine + Orthophosphate (R01562, EC 3.1.3.6). Catalysed by 2',3'-cyclic-nucleotide 2'-phosphodiesterase / 3'-nucleotidase: PVOR_16769.
- 2',3'-Cyclic GMP => Guanosine 3'-phosphate. 2',3'-Cyclic GMP + H2O <=> Guanosine 3'-phosphate (R05135, EC 3.1.4.16). Catalysed by 2',3'-cyclic-nucleotide 2'-phosphodiesterase / 3'-nucleotidase: PVOR_16769; 2',3'-cyclic-nucleotide 2'-phosphodiesterase: PVOR_22284.
- Guanosine 3'-phosphate => Guanosine. Guanosine 3'-phosphate + H2O <=> Guanosine + Orthophosphate (R02148, EC 3.1.3.6). Catalysed by 2',3'-cyclic-nucleotide 2'-phosphodiesterase / 3'-nucleotidase: PVOR_16769.
- Sulfate => Adenylyl sulfate. ATP + Sulfate <=> Diphosphate + Adenylyl sulfate (R00529, EC 2.7.7.4). Catalysed by sulfate adenylyltransferase: PVOR_30954.

## Modules complete in this genome
- De novo purine biosynthesis, PRPP + glutamine => IMP (M00048)
- Adenine ribonucleotide biosynthesis, IMP => ADP,ATP (M00049)
- Guanine ribonucleotide biosynthesis, IMP => GDP,GTP (M00050)
- Deoxyribonucleotide biosynthesis, ADP/GDP/CDP/UDP => dATP/dGTP/dCTP/dUTP (M00053)
- PRPP biosynthesis, ribose-5P => PRPP (M00005)
